Betaine biosynthesis via choline pathway in Dacryopinax primogenitus

Class: Amine and polyamine biosynthesis. Proteins placed by automatic annotation (unreviewed entries).

Sub-pathway: betaine aldehyde from choline (monooxygenase route)
Step 1 of 1: choline monooxygenase (EC 1.14.15.7). Genes: DACRYDRAFT_80939 (M5G4I6), DACRYDRAFT_94283 (M5G4Z4)
  choline + 2 reduced [2Fe-2S]-[ferredoxin] + O2 + 2 H(+) = betaine aldehyde hydrate + 2 oxidized [2Fe-2S]-[ferredoxin] + H2O [RHEA:17769]
